One subsystem of AGORA2 Bacillus subtilis B 1, a genome-scale metabolic model of Bacillus subtilis B 1, version 2.01: 10 reactions and 14 genes.

1. Alanine glyoxylate aminotransferase (irreversible), EC 2.6.1.44
   L-alanine + glyoxylate -> Glycine + Pyruvate  (cytosol)
   Genes: Bacillus_subtilis_B_1__.RAST.CDS.980 and Bacillus_subtilis_B_1__.RAST.CDS.980

2. Alanine dehydrogenase (EC 1.4.1.1)
   L-alanine + H2O + NAD+ <-> H+ + NADH + Ammonium + Pyruvate  (cytosol)
   Genes: Bacillus_subtilis_B_1__.RAST.CDS.1043

3. Alanine Racemase, EC 5.1.1.1
   L-alanine <-> D-alanine  (cytosol)
   Genes: Bacillus_subtilis_B_1__.RAST.CDS.2704 or Bacillus_subtilis_B_1__.RAST.CDS.3470

4. D-alanine--D-alanine ligase (EC 6.3.2.4)
   2 D-alanine + ATP -> ADP + D-Alanyl-D-alanine + H+ + phosphate  (cytosol)

5. D-Amino acid dehydrogenase, EC 1.4.99.1
   D-alanine + FAD + H2O -> FADH2 + Ammonium + Pyruvate  (cytosol)
   Genes: Bacillus_subtilis_B_1__.RAST.CDS.966

6. L-Asparagine Amidohydrolase / Cyanoamino Acid Metabolism / Nitrogen Metabolism Ec:3.5.1.1 Ec:3.5.1.38
   L-asparagine + H2O -> L-aspartate + Ammonium  (cytosol)
   Genes: Bacillus_subtilis_B_1__.RAST.CDS.3344

7. Argininosuccinate Synthase, EC 6.3.4.5
   L-aspartate + ATP + L-citrulline -> AMP + N(omega)-(L-Arginino)succinate + H+ + Diphosphate  (cytosol)
   Genes: Bacillus_subtilis_B_1__.RAST.CDS.3878

8. Argininosuccinate Lyase, EC 4.3.2.1
   N(omega)-(L-Arginino)succinate <-> L-arginine + Fumarate  (cytosol)
   Genes: Bacillus_subtilis_B_1__.RAST.CDS.3877

9. L-aspartase, EC 4.3.1.1
   L-aspartate -> Fumarate + Ammonium  (cytosol)
   Genes: Bacillus_subtilis_B_1__.RAST.CDS.3130

10. Aspartate Transaminase, EC 2.6.1.1
   2-Oxoglutarate + L-aspartate <-> L-glutamate + Oxaloacetate  (cytosol)
   Genes: Bacillus_subtilis_B_1__.RAST.CDS.2562 or Bacillus_subtilis_B_1__.RAST.CDS.1480 or Bacillus_subtilis_B_1__.RAST.CDS.791 or Bacillus_subtilis_B_1__.RAST.CDS.1097 or Bacillus_subtilis_B_1__.RAST.CDS.3009

Subsystem: Alanine and aspartate metabolism